Mureine biosynthesis in Alkalihalobacillus sp. LMS39

Genome GCF_022812285.1 (Bacilli); 11 of 11 orthologous groups present.

- MurA, UDP-N-acetylglucosamine enolpyruvyl transferase (COG0766; EC 2.5.1.7): MM271_RS22565 (WP_243529888.1, 441 aa), MM271_RS22820 (WP_243529965.1, 428 aa)
- MurB, UDP-N-acetylmuramate dehydrogenase (COG0812; 1.3.1.98): MM271_RS17110 (WP_243528471.1, 302 aa)
- MurC, UDP-N-acetylmuramate-alanine ligase (COG0773; EC 6.3.2.8): MM271_RS20155 (WP_243529291.1, 433 aa)
- MurD, UDP-N-acetylmuramoylalanine-D-glutamate ligase (COG0771; EC 6.3.2.9): MM271_RS17125 (WP_243528476.1, 452 aa)
- MurE, UDP-N-acetylmuramyl tripeptide synthase (COG0769; EC 6.3.2.13): MM271_RS12400 (WP_243527201.1, 486 aa), MM271_RS17140 (WP_243528484.1, 488 aa), MM271_RS23225 (WP_243530133.1, 507 aa)
- MurF, UDP-N-acetylmuramyl pentapeptide synthase (COG0770; EC 6.3.2.10): MM271_RS17135 (WP_243528481.1, 451 aa)
- Rfe, UDP-N-acetylmuramyl pentapeptide phosphotransferase/UDP-N-acetylglucosamine-1-phosphate transferase (COG0472; EC 2.7.8.13): MM271_RS17130 (WP_243528479.1, 324 aa), MM271_RS22020 (WP_243529711.1, 368 aa)
- MurG, UDP-N-acetylglucosamine:LPS N-acetylglucosamine transferase (COG0707; EC 2.4.1.227): MM271_RS17115 (WP_243528473.1, 363 aa), MM271_RS18425 (WP_243528811.1, 372 aa), MM271_RS20560 (WP_243529363.1, 388 aa)
- MurI, Glutamate racemase (COG0796; EC 5.1.1.3): MM271_RS19540 (WP_243529154.1, 265 aa)
- DdlA, D-alanine-D-alanine ligase (COG1181; EC 6.3.2.4): MM271_RS03695 (WP_243531444.1, 350 aa), MM271_RS14065 (WP_243527684.1, 307 aa), MM271_RS20585 (WP_243529369.1, 561 aa), MM271_RS22040 (WP_243529718.1, 551 aa), MM271_RS22045 (WP_243529720.1, 554 aa)
- Alr, Alanine racemase (COG0787; EC 5.1.1.1): MM271_RS01335 (WP_243530665.1, 391 aa), MM271_RS03705 (WP_243531447.1, 717 aa)
